Alpha-ribazole biosynthesis in Croceicoccus marinus

Class: Nucleoside biosynthesis. Proteins placed by automatic annotation (unreviewed entries).

Sub-pathway: alpha-ribazole from 5,6-dimethylbenzimidazole
Step 1 of 2: nicotinate-nucleotide--dimethylbenzimidazole phosphoribosyltransferase (EC 2.4.2.21). Genes: cobT (A9D14_15285, A0A1Z1FG36)
  5,6-dimethylbenzimidazole + nicotinate beta-D-ribonucleotide = alpha-ribazole 5'-phosphate + nicotinate + H(+) [RHEA:11196]
